Taurine biosynthesis in Caligus clemensi

Class: Organosulfur biosynthesis. Proteins placed by automatic annotation (unreviewed entries).

Sub-pathway: hypotaurine from L-cysteine
Step 1 of 2: cysteine dioxygenase (EC 1.13.11.20). Genes: CDO1 (C1C1N0)
  L-cysteine + O2 = 3-sulfino-L-alanine + H(+) [RHEA:20441]
